# Cellular respiration > oxidative phosphorylation > cytochrome c reductase complex > component QCR9

Organism: Panicum hallii
Source: MapMan bin assignment (PLAZA 5.0)

Genes assigned to this bin (1):
- Pahal.9G496600

Identifier: 2.4.3.8
Parent bin: Cellular respiration > oxidative phosphorylation > cytochrome c reductase complex
